A KEGG organism pathway
Organism: Cuculus canorus (common cuckoo) (Eukaryotes > Animals > Birds > other Neoaves)
Derived from the reference map by orthology, which does not show that the pathway is active here.
Only part of this genome's gene assignments is listed here.

Reaction sequence 1:
1. Glycine => 5-Aminolevulinate. Succinyl-CoA + Glycine <=> 5-Aminolevulinate + CoA + CO2 (R00830, EC 2.3.1.37). Catalysed by 5-aminolevulinate synthase: ALAS1 (104066736).
2. 5-Aminolevulinate => Porphobilinogen. 2 5-Aminolevulinate <=> Porphobilinogen + 2 H2O (R00036, EC 4.2.1.24). Catalysed by porphobilinogen synthase: ALAD (104059145).
3. Porphobilinogen => Hydroxymethylbilane. 4 Porphobilinogen + H2O <=> Hydroxymethylbilane + 4 Ammonia (R00084, EC 2.5.1.61). Catalysed by hydroxymethylbilane synthase: HMBS (104066109).
4. Hydroxymethylbilane => Uroporphyrinogen III. Hydroxymethylbilane <=> Uroporphyrinogen III + H2O (R03165, EC 4.2.1.75). Catalysed by uroporphyrinogen-III synthase: UROS (104061535).
5. Uroporphyrinogen III => Coproporphyrinogen III. Uroporphyrinogen III <=> Coproporphyrinogen III + 4 CO2 (R03197, EC 4.1.1.37). Catalysed by uroporphyrinogen decarboxylase: UROD (104057554).
6. Coproporphyrinogen III => Protoporphyrinogen IX. Coproporphyrinogen III + Oxygen <=> Protoporphyrinogen IX + 2 CO2 + 2 H2O (R03220, EC 1.3.3.3). Catalysed by coproporphyrinogen III oxidase: CPOX (104055780).
7. Protoporphyrinogen IX => Protoporphyrin. Protoporphyrinogen IX + 3 Oxygen <=> Protoporphyrin + 3 Hydrogen peroxide (R03222, EC 1.3.3.4). Catalysed by protoporphyrinogen/coproporphyrinogen III oxidase: PPOX (128849394).
8. Protoporphyrin => Heme. Protoporphyrin + Fe2+ <=> Heme + 2 H+ (R00310, EC 4.98.1.1). Catalysed by protoporphyrin/coproporphyrin ferrochelatase: FECH (104061421).

Reaction sequence 2 (genes listed for only part of it):
1. L-Glutamyl-tRNA(Glu) => (S)-4-Amino-5-oxopentanoate. Reaction R04109.
2. (S)-4-Amino-5-oxopentanoate => 5-Aminolevulinate. Reaction R02272.
3. 5-Aminolevulinate => Porphobilinogen. Reaction R00036 (ALAD), as in step 2 of reaction sequence 1.
4. Porphobilinogen => Hydroxymethylbilane. Reaction R00084 (HMBS), as in step 3 of reaction sequence 1.
5. Hydroxymethylbilane => Uroporphyrinogen III. Reaction R03165 (UROS), as in step 4 of reaction sequence 1.
6. Uroporphyrinogen III => Coproporphyrinogen III. Reaction R03197 (UROD), as in step 5 of reaction sequence 1.
7. Coproporphyrinogen III => Coproporphyrin III. Coproporphyrinogen III + 3 Oxygen <=> Coproporphyrin III + 3 Hydrogen peroxide (R04178, EC 1.3.3.15). Catalysed by protoporphyrinogen/coproporphyrinogen III oxidase: PPOX.
8. Coproporphyrin III => Fe-coproporphyrin III. Fe-coproporphyrin III + 2 H+ <=> Coproporphyrin III + Fe2+ (R11329, EC 4.99.1.9). Catalysed by protoporphyrin/coproporphyrin ferrochelatase: FECH.
9. Fe-coproporphyrin III => Heme. Reaction R11522.

Further reactions:
* L-Glutamate => L-Glutamyl-tRNA(Glu). tRNA(Glu) + L-Glutamate + ATP <=> L-Glutamyl-tRNA(Glu) + Diphosphate + AMP (R05578, EC 6.1.1.17). Catalysed by glutamyl-tRNA synthetase: EARS2 (104065059); bifunctional glutamyl/prolyl-tRNA synthetase: EPRS1 (104064810).
* Cob(II)yrinate a,c diamide => Adenosyl cobyrinate a,c diamide. 2 ATP + 2 Cob(II)yrinate a,c diamide + [Reduced NADPH---hemoprotein reductase] <=> 2 Triphosphate + 2 Adenosyl cobyrinate a,c diamide + [Oxidized NADPH---hemoprotein reductase] (R12184, EC 2.5.1.17). Catalysed by cob(I)alamin adenosyltransferase: MMAB (104058908).
* Cob(I)yrinate a,c diamide => Adenosyl cobyrinate a,c diamide. Cob(I)yrinate a,c diamide + ATP <=> Adenosyl cobyrinate a,c diamide + Triphosphate (R05220, EC 2.5.1.17). Catalysed by cob(I)alamin adenosyltransferase: MMAB.
* Uroporphyrinogen I => Coproporphyrinogen I. Uroporphyrinogen I <=> Coproporphyrinogen I + 4 CO2 (R04972, EC 4.1.1.37). Catalysed by uroporphyrinogen decarboxylase: UROD.
* Heme <=> Biliverdin + Fe2+. Heme + 3 [Reduced NADPH---hemoprotein reductase] + 3 Oxygen <=> Biliverdin + CO + Fe2+ + 3 [Oxidized NADPH---hemoprotein reductase] + 3 H2O (R00311, EC 1.14.14.18). Catalysed by heme oxygenase 1: HMOX1 (104065846); heme oxygenase 2: HMOX2 (104068127).
* Fe2+ => Fe3+. Oxygen + 4 Fe2+ + 4 H+ <=> 4 Fe3+ + 2 H2O (R00078, EC 1.16.3.1). Catalysed by ferritin heavy chain: FTH1 (104062430); ceruloplasmin: CP (104065285); hephaestin: HEPH (104054303), HEPHL1 (104064088); frataxin: FXN (104063171).
* Biliverdin => Bilirubin. Bilirubin + NAD+ <=> Biliverdin + NADH + H+ (R02391, EC 1.3.1.24). Catalysed by biliverdin reductase: BLVRA (104065936).
* Bilirubin => Bilirubin beta-diglucuronide. 2 UDP-glucuronate + Bilirubin <=> 2 UDP + Bilirubin beta-diglucuronide (R02389, EC 2.4.1.17). Catalysed by glucuronosyltransferase: 104059592, 104059593, 104059595, 104059596, 104059597, 104059598, 104059600, 104064696.
* Bilirubin beta-diglucuronide => D-Urobilinogen. Bilirubin beta-diglucuronide + 2 H2O + 3 Reduced acceptor <=> D-Urobilinogen + 2 D-Glucuronate + 3 Acceptor (R04979, EC 3.2.1.31). Catalysed by beta-glucuronidase: GUSB (104057340).
* Biliverdin => Bilirubin. Bilirubin + NADP+ <=> Biliverdin + NADPH + H+ (R02393, EC 1.3.1.24). Catalysed by biliverdin reductase: BLVRA.
* Heme => Cytochrome c. Cytochrome c <=> Apocytochrome c + Heme (R02480, EC 4.4.1.17). Catalysed by cytochrome c heme-lyase: 104061558.
* Heme => Heme O. Heme + H2O + trans,trans-Farnesyl diphosphate <=> Heme O + Diphosphate (R07411, EC 2.5.1.141). Catalysed by heme o synthase: 104054810.
* Heme O => Heme A. Heme O + H2O + 2 Acceptor <=> Heme A + 2 Reduced acceptor (R07412, EC 1.17.99.9). Catalysed by heme a synthase: COX15 (104059740).
* Cob(I)alamin => Cobamide coenzyme. ATP + Cob(I)alamin <=> Triphosphate + Cobamide coenzyme (R01492, EC 2.5.1.17). Catalysed by cob(I)alamin adenosyltransferase: MMAB.
* Cobinamide => Adenosyl cobinamide. ATP + Cobinamide <=> Triphosphate + Adenosyl cobinamide (R07268, EC 2.5.1.17). Catalysed by cob(I)alamin adenosyltransferase: MMAB.

This pathway is Porphyrin metabolism - Cuculus canorus (common cuckoo).
KEGG pathway cuca00860
Class: Metabolism > Metabolism of cofactors and vitamins

Modules complete in this genome:
* Heme biosynthesis, animals and fungi, glycine => heme (M00868)
